A KEGG organism pathway
Organism: Brevibacillus composti (Prokaryotes > Bacteria > Bacilli > Brevibacillus)
Projected from a reference pathway through KEGG orthologs, so not all of it need apply to this organism.

[Genes]
  secD (JD108_15265): protein translocase subunit SecD [K12257]
  secF (JD108_15260): protein translocase subunit SecF [K03074]
  secE (JD108_01255): preprotein translocase subunit SecE [K03073]
  secG (JD108_19535): preprotein translocase subunit SecG [K03075]
  secY (JD108_01465): preprotein translocase subunit SecY [K03076]
  yajC (JD108_15295): preprotein translocase subunit YajC [K03210]
  yidC (JD108_22090): membrane protein insertase YidC [K03217]
  secA2 (JD108_20000): accessory Sec system translocase SecA2 [K03070; EC 7.4.2.8]
  ftsY (JD108_09570): signal recognition particle-docking protein FtsY [K03110]
  ffh (JD108_09605): signal recognition particle protein [K03106; EC 3.6.5.4]
  tatA (JD108_01075): twin-arginine translocase TatA/TatE family subunit [K03116]
  tatA (JD108_02640): twin-arginine translocase TatA/TatE family subunit [K03116]
  tatC (JD108_01080): twin-arginine translocase subunit TatC [K03118]
  tatC (JD108_02645): twin-arginine translocase subunit TatC [K03118]
  JD108_03535: type IV secretory system conjugative DNA transfer family protein [K03205; EC 7.4.2.8]

The pathway described above: Bacterial secretion system - Brevibacillus composti
KEGG pathway bcop03070
Class: Environmental Information Processing > Membrane transport
